Erythritol degradation in Limoniibacter endophyticus

Class: Carbohydrate metabolism. Proteins placed by automatic annotation (unreviewed entries).

Member: L-erythrulose-1-phosphate isomerase (EC 5.3.1.33). Genes: tpiA (GCM10010136_01240, A0A8J3DEJ0)
  L-erythrulose 1-phosphate = D-erythrulose 4-phosphate [RHEA:49588]
